EMBL GEMs Tomitella biformata AHU 1821: Cysteine Metabolism
Organism: Tomitella biformata AHU 1821
11 reactions and 17 genes.
The model file names no subsystems; reactions are grouped by the subsystem or pathway that their identifiers have in BiGG, VMH, KEGG or MetaCyc, so a group may be only a fragment of its pathway.

reaction | equation | compartment | EC | gene rule | PMID
Alanyl aminopeptidase (cys-gly) | Cys-Gly + H2O -> L-Cysteine + Glycine | cytosol | 3.4.13.18 | WP_024793187.1 or WP_024793332.1 | -
Cysteine synthase  Thiosulfate | O-Acetyl-L-serine + Reduced thioredoxin + Thiosulfate <-> Acetate + L-Cysteine + H+ + Sulfite + Oxidized thioredoxin | cytosol | 2.5.1.47, 2.5.1.49, 4.2.99.8 | WP_024793939.1 | -
Cysteine Desulfhydrase | L-Cysteine + H2O -> Hydrogen sulfide + Ammonium + Pyruvate | cytosol | 4.4.1.8 | WP_024795337.1 | -
Cysteine synthase | O-Acetyl-L-serine + Hydrogen sulfide -> Acetate + L-Cysteine + H+ | cytosol | 2.5.1.65 | WP_024793365.1 or WP_084611694.1 | -
Cysteine synthase | O-Acetyl-L-serine + Hydrogen sulfide -> Acetate + L-Cysteine | cytosol | 2.5.1.47, 2.5.1.65 | WP_024793939.1 | -
Sulfate adenyltransferase | ATP + GTP + H2O + Sulfate -> Adenosine 5'-phosphosulfate + GDP + Phosphate + Diphosphate | cytosol | 2.7.7.4 | WP_024796135.1 or (WP_024793277.1 and WP_024794986.1) or (WP_024794985.1 and WP_024794986.1) or (WP_024794985.1 and WP_084611506.1) | -
Adenylyl-sulfate kinase | Adenosine 5'-phosphosulfate + ATP -> ADP + H+ + 3'-Phosphoadenylyl sulfate | cytosol | 2.7.1.25 | WP_024793277.1 and WP_024794986.1 | -
Phosphoadenylyl-sulfate reductase (thioredoxin) | 3'-Phosphoadenylyl sulfate + Reduced thioredoxin -> 2 H+ + Adenosine 3',5'-bisphosphate + Sulfite + Oxidized thioredoxin | cytosol | 1.8.4.8 | WP_024792995.1 or WP_024796064.1 or WP_038169411.1 | -
3',5'-bisphosphate nucleotidase | H2O + Adenosine 3',5'-bisphosphate -> AMP + Phosphate | cytosol | 3.1.3.7 | WP_024794984.1 or WP_024795362.1 | -
Serine O-acetyltransferase | Acetyl-CoA + L-Serine <-> O-Acetyl-L-serine + CoA | cytosol | 2.3.1.30 | WP_024793364.1 | -
O-acetyl-L-serine sulfhydrylase | O-Acetyl-L-serine + Thiosulfate -> Acetate + S-Sulfo-L-cysteine | cytosol | 2.5.1.47 | WP_024793939.1 | -